Glycine biosynthesis I

Organism: Cucumis melo
Source: Plant Reactome R-CML-1119311; GO: glycine biosynthetic process (GO:0006545)

Inferred computationally, by protein orthology, from the curated rice pathway; names of forms and residue numbers follow that pathway's proteins.

Parent pathway: Amino acid biosynthesis

Steps:

Reaction 1: Glycine hydroxymethyltransferase
L-Ser + THF → 5,10-methylene-THF + Gly + H2O
Location: cytosol
Catalyst: Homologues of SHMT [mitochondrial matrix], glycine hydroxymethyltransferase activity (EC 2.1.2.1)
Where:
  L-Ser = L-serine zwitterion
  THF = (6S)-5,6,7,8-tetrahydrofolate(2-)
  5,10-methylene-THF = (6R)-5,10-methylenetetrahydrofolic acid
  Gly = glycine zwitterion
  Homologues of SHMT = any of LOC103496109, LOC103487552
Follows, from another pathway: dihydrofolate reductase (in Tetrahydrofolate biosynthesis I)
Leads on, in another pathway, to: folylpolyglutamate synthetase (in Folate polyglutamylation I); Formate--tetrahydrofolate ligase (in Folate polyglutamylation I); a 5,10-methylene-tetrahydrofolate+L-glutamate+ATP->a 5,10-methylene-tetrahydrofolate+phosphate+ADP (in Folate polyglutamylation I)

Genes (2): LOC103487552, LOC103496109